Gluconeogenesis in Novosphingobium sediminis

Class: Carbohydrate biosynthesis. Proteins placed by automatic annotation (unreviewed entries).

Member: glucose-6-phosphate isomerase (EC 5.3.1.9). Genes: pgi (NSE01_01390, A0A512AF45)
  alpha-D-glucose 6-phosphate = beta-D-fructose 6-phosphate [RHEA:11816]
Member: triose-phosphate isomerase (EC 5.3.1.1). Genes: tpiA (NSE01_25820, A0A512AM04)
  D-glyceraldehyde 3-phosphate = dihydroxyacetone phosphate [RHEA:18585]
Member: phosphoenolpyruvate carboxykinase (ATP) (EC 4.1.1.49). Genes: pckA (NSE01_27330, A0A512AMJ5)
  oxaloacetate + ATP = phosphoenolpyruvate + ADP + CO2 [RHEA:18617]
